Ribosome 30S subunit in Lentisphaeria bacterium

Genome GCA_022009855.1 (Other_Bacteria); 21 of 21 orthologous groups present.

- RpsA, Ribosomal protein S1 (COG0539): L6W00_16235 (UKI29618.1, 579 aa)
- RpsB, Ribosomal protein S2 (COG0052): L6W00_30165 (UKI31909.1, 201 aa), L6W00_30170 (UKI34859.1, 100 aa)
- RpsC, Ribosomal protein S3 (COG0092): L6W00_10695 (UKI33836.1, 235 aa)
- RpsD, Ribosomal protein S4 or related protein (COG0522): L6W00_11130 (UKI33907.1, 200 aa)
- RpsE, Ribosomal protein S5 (COG0098): L6W00_10750 (UKI33845.1, 175 aa)
- RpsF, Ribosomal protein S6 (COG0360): L6W00_13840 (UKI34350.1, 109 aa)
- RpsG, Ribosomal protein S7 (COG0049): L6W00_11615 (UKI33981.1, 156 aa)
- RpsH, Ribosomal protein S8 (COG0096): L6W00_10735 (UKI33843.1, 131 aa)
- RpsI, Ribosomal protein S9 (COG0103): L6W00_19775 (UKI30192.1, 132 aa)
- RpsJ, Ribosomal protein S10 (COG0051): L6W00_11625 (UKI33982.1, 107 aa)
- RpsK, Ribosomal protein S11 (COG0100): L6W00_04740 (UKI32855.1, 148 aa)
- RpsL, Ribosomal protein S12 (COG0048): L6W00_11610 (UKI33980.1, 135 aa)
- RpsM, Ribosomal protein S13 (COG0099): L6W00_04745 (UKI32856.1, 132 aa)
- RpsN, Ribosomal protein S14 (COG0199): L6W00_10730 (UKI33842.1, 61 aa)
- RpsO, Ribosomal protein S15P/S13E (COG0184): L6W00_04670 (UKI32845.1, 89 aa)
- RpsP, Ribosomal protein S16 (COG0228): L6W00_12490 (UKI34135.1, 126 aa)
- RpsQ, Ribosomal protein S17 (COG0186): L6W00_10710 (UKI33839.1, 92 aa)
- RpsR, Ribosomal protein S18 (COG0238): L6W00_13850 (UKI34352.1, 78 aa)
- RpsS, Ribosomal protein S19 (COG0185): L6W00_11650 (UKI33985.1, 87 aa)
- RpsT, Ribosomal protein S20 (COG0268): L6W00_26180 (UKI31256.1, 88 aa)
- RpsU, Ribosomal protein S21 (COG0828): L6W00_05980 (UKI33049.1, 55 aa)
